# Porphyrin metabolism - Pectobacterium araliae
KEGG pathway parl00860
Organism: Pectobacterium araliae (Prokaryotes > Bacteria > Enterobacteria > Pectobacterium)
The steps and any description are KEGG's general ones. This genome's genes are matched to them by orthology.
Only part of this genome's gene assignments is listed here.
Class: Metabolism > Metabolism of cofactors and vitamins

Porphyrins are a group of chemical compounds with the backbone ring structure consisting of four linked pyrrole units. Metal complexes of porphyrins, as well as those of corrinoids with the one-carbon shorter ring structure, play important biological roles. They include iron-containing heme, magnesium-containing chlorophyll, nickel-containing coenzyme F430 and cobalt-containing cobamide (such as vitamin B12 coenzyme) as shown in this map.

Heme biosynthesis, plants and bacteria, glutamate => heme (module M00121, complete in this genome)
Step 1: L-Glutamate => L-Glutamyl-tRNA(Glu). tRNA(Glu) + L-Glutamate + ATP <=> L-Glutamyl-tRNA(Glu) + Diphosphate + AMP (R05578, EC 6.1.1.17). Catalysed by glutamyl-tRNA synthetase: gltX (PEC302110_28840).
Step 2: L-Glutamyl-tRNA(Glu) => (S)-4-Amino-5-oxopentanoate. L-Glutamyl-tRNA(Glu) + NADPH + H+ <=> (S)-4-Amino-5-oxopentanoate + tRNA(Glu) + NADP+ (R04109, EC 1.2.1.70). Catalysed by glutamyl-tRNA reductase: hemA (PEC302110_20770).
Step 3: (S)-4-Amino-5-oxopentanoate => 5-Aminolevulinate. 5-Aminolevulinate <=> (S)-4-Amino-5-oxopentanoate (R02272, EC 5.4.3.8). Catalysed by glutamate-1-semialdehyde 2,1-aminomutase: hemL (PEC302110_28980).
Step 4: 5-Aminolevulinate => Porphobilinogen. 2 5-Aminolevulinate <=> Porphobilinogen + 2 H2O (R00036, EC 4.2.1.24). Catalysed by porphobilinogen synthase: hemB (PEC302110_37840).
Step 5: Porphobilinogen => Hydroxymethylbilane. 4 Porphobilinogen + H2O <=> Hydroxymethylbilane + 4 Ammonia (R00084, EC 2.5.1.61). Catalysed by hydroxymethylbilane synthase: hemC (PEC302110_01840).
Step 6: Hydroxymethylbilane => Uroporphyrinogen III. Hydroxymethylbilane <=> Uroporphyrinogen III + H2O (R03165, EC 4.2.1.75). Catalysed by uroporphyrinogen-III synthase: hemD (PEC302110_01830).
Step 7: Uroporphyrinogen III => Coproporphyrinogen III. Uroporphyrinogen III <=> Coproporphyrinogen III + 4 CO2 (R03197, EC 4.1.1.37). Catalysed by uroporphyrinogen decarboxylase: PEC302110_06970, hemE (PEC302110_37500).
Step 8: Coproporphyrinogen III => Protoporphyrinogen IX. Coproporphyrinogen III + Oxygen <=> Protoporphyrinogen IX + 2 CO2 + 2 H2O (R03220, EC 1.3.3.3). Catalysed by coproporphyrinogen III oxidase: hemF (PEC302110_07730). Alternatively: Coproporphyrinogen III + 2 S-Adenosyl-L-methionine <=> Protoporphyrinogen IX + 2 CO2 + 2 L-Methionine + 2 5'-Deoxyadenosine (R06895, EC 1.3.98.3). Catalysed by oxygen-independent coproporphyrinogen III oxidase: hemN (PEC302110_40440).
Step 9: Protoporphyrinogen IX => Protoporphyrin. Protoporphyrinogen IX + 3 Quinone <=> Protoporphyrin + 3 Hydroquinone (R09489, EC 1.3.5.3). Catalysed by menaquinone-dependent protoporphyrinogen oxidase: hemG (PEC302110_37750).
Step 10: Protoporphyrin => Heme. Protoporphyrin + Fe2+ <=> Heme + 2 H+ (R00310, EC 4.98.1.1). Catalysed by protoporphyrin/coproporphyrin ferrochelatase: hemH (PEC302110_10640).

Siroheme biosynthesis, glutamyl-tRNA => siroheme (module M00846, complete in this genome)
Step 1: L-Glutamyl-tRNA(Glu) => (S)-4-Amino-5-oxopentanoate. Reaction R04109 (hemA), as in step 2 of module M00121.
Step 2: (S)-4-Amino-5-oxopentanoate => 5-Aminolevulinate. Reaction R02272 (hemL), as in step 3 of module M00121.
Step 3: 5-Aminolevulinate => Porphobilinogen. Reaction R00036 (hemB), as in step 4 of module M00121.
Step 4: Porphobilinogen => Hydroxymethylbilane. Reaction R00084 (hemC), as in step 5 of module M00121.
Step 5: Hydroxymethylbilane => Uroporphyrinogen III. Reaction R03165 (hemD), as in step 6 of module M00121.
Step 6: Uroporphyrinogen III => Precorrin 2. 2 S-Adenosyl-L-methionine + Uroporphyrinogen III <=> 2 S-Adenosyl-L-homocysteine + Precorrin 2 (R03194, EC 2.1.1.107). Catalysed by uroporphyrin-III C-methyltransferase / precorrin-2 dehydrogenase / sirohydrochlorin ferrochelatase: cysG_1 (PEC302110_02930), cysG_2 (PEC302110_31230); uroporphyrin-III C-methyltransferase: hemX (PEC302110_01820).
Step 7: Precorrin 2 => Sirohydrochlorin. Precorrin 2 + NAD+ <=> Sirohydrochlorin + NADH + H+ (R03947, EC 1.3.1.76). Catalysed by uroporphyrin-III C-methyltransferase / precorrin-2 dehydrogenase / sirohydrochlorin ferrochelatase: cysG_1, cysG_2.
Step 8: Sirohydrochlorin => Siroheme. Siroheme + 2 H+ <=> Fe2+ + Sirohydrochlorin (R02864, EC 4.99.1.4). Catalysed by uroporphyrin-III C-methyltransferase / precorrin-2 dehydrogenase / sirohydrochlorin ferrochelatase: cysG_1, cysG_2.

Further reactions
Cob(II)yrinate a,c diamide => Adenosyl cobyrinate a,c diamide. 2 ATP + 2 Cob(II)yrinate a,c diamide + [Reduced NADPH---hemoprotein reductase] <=> 2 Triphosphate + 2 Adenosyl cobyrinate a,c diamide + [Oxidized NADPH---hemoprotein reductase] (R12184, EC 2.5.1.17). Catalysed by cob(I)alamin adenosyltransferase: cobO (PEC302110_20020).
Coproporphyrin III => Fe-coproporphyrin III. Fe-coproporphyrin III + 2 H+ <=> Coproporphyrin III + Fe2+ (R11329, EC 4.99.1.9). Catalysed by protoporphyrin/coproporphyrin ferrochelatase: hemH.
Cob(I)yrinate a,c diamide => Adenosyl cobyrinate a,c diamide. Cob(I)yrinate a,c diamide + ATP <=> Adenosyl cobyrinate a,c diamide + Triphosphate (R05220, EC 2.5.1.17). Catalysed by cob(I)alamin adenosyltransferase: cobO.
Uroporphyrinogen I => Coproporphyrinogen I. Uroporphyrinogen I <=> Coproporphyrinogen I + 4 CO2 (R04972, EC 4.1.1.37). Catalysed by uroporphyrinogen decarboxylase: PEC302110_06970, hemE.
Fe2+ => Fe3+. Oxygen + 4 Fe2+ + 4 H+ <=> 4 Fe3+ + 2 H2O (R00078, EC 1.16.3.1). Catalysed by bacterioferritin: bfr (PEC302110_03490).
Heme => Heme O. Heme + H2O + trans,trans-Farnesyl diphosphate <=> Heme O + Diphosphate (R07411, EC 2.5.1.141). Catalysed by heme o synthase: cyoE (PEC302110_10190).
Cob(I)alamin => Cobamide coenzyme. ATP + Cob(I)alamin <=> Triphosphate + Cobamide coenzyme (R01492, EC 2.5.1.17). Catalysed by cob(I)alamin adenosyltransferase: cobO.
Cobinamide => Adenosyl cobinamide. ATP + Cobinamide <=> Triphosphate + Adenosyl cobinamide (R07268, EC 2.5.1.17). Catalysed by cob(I)alamin adenosyltransferase: cobO.

Modules complete in this genome
Heme biosynthesis, plants and bacteria, glutamate => heme (M00121)
Siroheme biosynthesis, glutamyl-tRNA => siroheme (M00846)
